A KEGG organism pathway
Organism: Etheostoma spectabile (orangethroat darter) (Eukaryotes > Animals > Fishes > other Teleostei) (part 1 of 2)
Derived from the reference map by orthology, which does not show that the pathway is active here.

Genes:
* hnrnpcb (116669381): heterogeneous nuclear ribonucleoprotein C1/C2 [K12884]
* 116669545: U1 spliceosomal RNA [K14276]
* 116669546: U2 spliceosomal RNA [K14277]
* 116669547: U2 spliceosomal RNA [K14277]
* 116669548: U2 spliceosomal RNA [K14277]
* 116669556: U1 spliceosomal RNA [K14276]
* 116669563: U1 spliceosomal RNA [K14276]
* 116669564: U1 spliceosomal RNA [K14276]
* 116669565: U2 spliceosomal RNA [K14277]
* rbm25a (116669596): RNA-binding protein 25 [K12822]
* yju2 (116669634): splicing factor YJU2 [K28527]
* srsf5a (116669723): serine/arginine-rich splicing factor 5 isoform X1 [K12893]
* sart1 (116670199): U4/U6.U5 tri-snRNP-associated protein 1 [K11984]
* 116670411: transformer-2 protein [K12897]
* syf2 (116670414): pre-mRNA-splicing factor SYF2 [K12868]
* ppie (116670461): peptidyl-prolyl cis-trans isomerase E [K09564; EC 5.2.1.8]
* aqr (116670705): RNA helicase aquarius isoform X1 [K12874]
* 116670717: U6 spliceosomal RNA [K14280]
* dhx8 (116670815): ATP-dependent RNA helicase DHX8 isoform X1 [K12818; EC 5.6.2.6]
* 116670816: LOW QUALITY PROTEIN: ATP-dependent RNA helicase DHX8-like [K12818; EC 5.6.2.6]
* snu13 (116670944): NHP2-like protein 1 [K12845]
* phf5a (116671088): PHD finger-like domain-containing protein 5A [K12834]
* srsf2a (116671761): serine/arginine-rich splicing factor 2/8 [K12891]
* 116671822: U2 spliceosomal RNA [K14277]
* 116671823: U5 spliceosomal RNA [K14279]
* 116671824: U5 spliceosomal RNA [K14279]
* 116671825: U5 spliceosomal RNA [K14279]
* 116671826: U5 spliceosomal RNA [K14279]
* 116671827: U5 spliceosomal RNA [K14279]
* 116671828: U5 spliceosomal RNA [K14279]
* 116671830: U5 spliceosomal RNA [K14279]
* 116671831: U5 spliceosomal RNA [K14279]
* 116671832: U5 spliceosomal RNA [K14279]
* 116671833: U5 spliceosomal RNA [K14279]
* 116671834: U5 spliceosomal RNA [K14279]
* 116671835: U5 spliceosomal RNA [K14279]
* 116671836: U5 spliceosomal RNA [K14279]
* 116671839: U5 spliceosomal RNA [K14279]
* 116671840: U5 spliceosomal RNA [K14279]
* 116671841: U5 spliceosomal RNA [K14279]
* puf60b (116672292): poly(U)-binding-splicing factor PUF60 isoform X1 [K12838]
* u2surp (116672296): U2 snRNP-associated SURP motif-containing protein isoform X1 [K12842]
* lsm5 (116672635): U6 snRNA-associated Sm-like protein LSm5 [K12624]
* srsf7a (116672732): serine/arginine-rich splicing factor 7 isoform X1 [K12896]
* rbm17 (116672804): splicing factor 45 isoform X1 [K12840]
* snrpf (116673375): small nuclear ribonucleoprotein F [K11098]
* 116673500: U5 spliceosomal RNA [K14279]
* 116673501: U5 spliceosomal RNA [K14279]
* 116673502: U5 spliceosomal RNA [K14279]
* prpf8 (116673510): pre-mRNA-processing-splicing factor 8 [K12856]
* 116673511: U5 spliceosomal RNA [K14279]
* 116673736: splicing factor U2AF 35 kDa subunit [K12836]
* 116674259: U1 spliceosomal RNA [K14276]
* 116674260: U1 spliceosomal RNA [K14276]
* 116674265: U1 spliceosomal RNA [K14276]
* 116674267: U1 spliceosomal RNA [K14276]
* 116674268: U1 spliceosomal RNA [K14276]
* 116674269: U1 spliceosomal RNA [K14276]
* 116674270: U1 spliceosomal RNA [K14276]
* 116674273: U1 spliceosomal RNA [K14276]
* 116674274: U1 spliceosomal RNA [K14276]
* 116674275: U1 spliceosomal RNA [K14276]
* 116674276: U1 spliceosomal RNA [K14276]
* 116674277: U1 spliceosomal RNA [K14276]
* 116674279: U1 spliceosomal RNA [K14276]
* 116674282: U1 spliceosomal RNA [K14276]
* 116674284: U1 spliceosomal RNA [K14276]
* 116674286: U1 spliceosomal RNA [K14276]
* 116674288: U1 spliceosomal RNA [K14276]
* 116674290: U1 spliceosomal RNA [K14276]
* 116674292: U1 spliceosomal RNA [K14276]
* 116674293: U1 spliceosomal RNA [K14276]
* 116674300: U1 spliceosomal RNA [K14276]
* 116674301: U1 spliceosomal RNA [K14276]
* 116674302: U1 spliceosomal RNA [K14276]
* 116674303: U1 spliceosomal RNA [K14276]
* 116674304: U1 spliceosomal RNA [K14276]
* 116674305: U1 spliceosomal RNA [K14276]
* 116674306: U1 spliceosomal RNA [K14276]
* 116674307: U1 spliceosomal RNA [K14276]
* 116674308: U1 spliceosomal RNA [K14276]
* 116674309: U1 spliceosomal RNA [K14276]
* 116674310: U1 spliceosomal RNA [K14276]
* 116674311: U1 spliceosomal RNA [K14276]
* 116674313: U1 spliceosomal RNA [K14276]
* 116674314: U1 spliceosomal RNA [K14276]
* 116674315: U1 spliceosomal RNA [K14276]
* 116674316: U1 spliceosomal RNA [K14276]
* 116674317: U1 spliceosomal RNA [K14276]
* 116674318: U1 spliceosomal RNA [K14276]
* 116674319: U1 spliceosomal RNA [K14276]
* 116674320: U1 spliceosomal RNA [K14276]
* 116674321: U1 spliceosomal RNA [K14276]
* 116674322: U1 spliceosomal RNA [K14276]
* 116674323: U1 spliceosomal RNA [K14276]
* 116674324: U1 spliceosomal RNA [K14276]
* 116674325: U1 spliceosomal RNA [K14276]
* 116674326: U1 spliceosomal RNA [K14276]
* 116674327: U1 spliceosomal RNA [K14276]
* 116674330: U1 spliceosomal RNA [K14276]
* 116674331: U1 spliceosomal RNA [K14276]
* 116674332: U1 spliceosomal RNA [K14276]
* 116674335: U1 spliceosomal RNA [K14276]
* 116674336: U1 spliceosomal RNA [K14276]
* 116674337: U1 spliceosomal RNA [K14276]
* 116674338: U1 spliceosomal RNA [K14276]
* 116674340: U1 spliceosomal RNA [K14276]
* 116674341: U1 spliceosomal RNA [K14276]
* 116674343: U1 spliceosomal RNA [K14276]
* 116674344: U1 spliceosomal RNA [K14276]
* 116674346: U1 spliceosomal RNA [K14276]
* 116674348: U1 spliceosomal RNA [K14276]
* 116674349: U1 spliceosomal RNA [K14276]
* 116674384: serine/arginine-rich splicing factor 3 [K12892]
* 116674539: U5 spliceosomal RNA [K14279]
* 116674540: U5 spliceosomal RNA [K14279]
* 116674658: U1 spliceosomal RNA [K14276]
* 116674659: U1 spliceosomal RNA [K14276]
* 116674660: U1 spliceosomal RNA [K14276]
* 116674661: U1 spliceosomal RNA [K14276]
* 116674662: U1 spliceosomal RNA [K14276]
* 116674663: U1 spliceosomal RNA [K14276]
* 116674664: U1 spliceosomal RNA [K14276]
* 116674665: U1 spliceosomal RNA [K14276]
* 116674666: U1 spliceosomal RNA [K14276]
* 116674667: U1 spliceosomal RNA [K14276]
* 116674668: U1 spliceosomal RNA [K14276]
* 116674669: U1 spliceosomal RNA [K14276]
* 116674670: U1 spliceosomal RNA [K14276]
* 116674671: U1 spliceosomal RNA [K14276]
* 116674673: U1 spliceosomal RNA [K14276]
* 116674674: U1 spliceosomal RNA [K14276]
* 116674675: U1 spliceosomal RNA [K14276]
* 116674676: U1 spliceosomal RNA [K14276]
* 116674677: U1 spliceosomal RNA [K14276]
* 116674678: U1 spliceosomal RNA [K14276]
* 116674679: U1 spliceosomal RNA [K14276]
* 116674680: U1 spliceosomal RNA [K14276]
* 116674681: U1 spliceosomal RNA [K14276]
* 116674682: U1 spliceosomal RNA [K14276]
* 116674683: U1 spliceosomal RNA [K14276]
* 116674684: U1 spliceosomal RNA [K14276]
* 116674685: U1 spliceosomal RNA [K14276]
* 116674686: U1 spliceosomal RNA [K14276]
* 116674687: U1 spliceosomal RNA [K14276]
* 116674689: U1 spliceosomal RNA [K14276]
* 116674690: U1 spliceosomal RNA [K14276]
* 116674691: U1 spliceosomal RNA [K14276]
* 116674692: U1 spliceosomal RNA [K14276]
* 116674693: U1 spliceosomal RNA [K14276]
* 116674695: U1 spliceosomal RNA [K14276]
* 116674696: U1 spliceosomal RNA [K14276]
* 116674697: U1 spliceosomal RNA [K14276]
* 116674698: U1 spliceosomal RNA [K14276]
* 116674699: U1 spliceosomal RNA [K14276]
* 116674700: U1 spliceosomal RNA [K14276]
* 116674701: U1 spliceosomal RNA [K14276]
* 116674702: U1 spliceosomal RNA [K14276]
* 116674703: U1 spliceosomal RNA [K14276]
* 116674704: U1 spliceosomal RNA [K14276]
* 116674706: U1 spliceosomal RNA [K14276]
* 116674707: U1 spliceosomal RNA [K14276]
* 116674708: U1 spliceosomal RNA [K14276]
* 116674709: U1 spliceosomal RNA [K14276]
* 116674710: U1 spliceosomal RNA [K14276]
* 116674711: U1 spliceosomal RNA [K14276]
* 116674712: U1 spliceosomal RNA [K14276]
* 116674713: U1 spliceosomal RNA [K14276]
* 116674714: U1 spliceosomal RNA [K14276]
* 116674715: U1 spliceosomal RNA [K14276]
* 116674716: U1 spliceosomal RNA [K14276]
* 116674717: U1 spliceosomal RNA [K14276]
* 116674718: U1 spliceosomal RNA [K14276]
* 116674719: U1 spliceosomal RNA [K14276]
* 116674720: U1 spliceosomal RNA [K14276]
* 116674721: U1 spliceosomal RNA [K14276]
* 116674722: U1 spliceosomal RNA [K14276]
* 116674723: U1 spliceosomal RNA [K14276]
* 116674724: U1 spliceosomal RNA [K14276]
* 116674725: U1 spliceosomal RNA [K14276]
* 116674726: U1 spliceosomal RNA [K14276]
* 116674789: U2 spliceosomal RNA [K14277]
* 116674790: U5 spliceosomal RNA [K14279]
* 116674878: U2 spliceosomal RNA [K14277]
* 116674879: U5 spliceosomal RNA [K14279]
* 116674881: U5 spliceosomal RNA [K14279]
* 116674882: U2 spliceosomal RNA [K14277]
* 116674883: U2 spliceosomal RNA [K14277]
* 116674907: U6 spliceosomal RNA [K14280]
* 116674908: U6 spliceosomal RNA [K14280]
* 116674909: U6 spliceosomal RNA [K14280]
* 116674910: U6 spliceosomal RNA [K14280]
* 116674911: U6 spliceosomal RNA [K14280]
* 116674912: U6 spliceosomal RNA [K14280]
* 116674913: U6 spliceosomal RNA [K14280]
* 116674914: U6 spliceosomal RNA [K14280]
* 116674916: U6 spliceosomal RNA [K14280]
* 116674917: U6 spliceosomal RNA [K14280]
* 116674918: U6 spliceosomal RNA [K14280]
* 116674919: U6 spliceosomal RNA [K14280]
* 116674920: U6 spliceosomal RNA [K14280]
* 116674921: U6 spliceosomal RNA [K14280]
* 116674922: U6 spliceosomal RNA [K14280]
* 116674924: U6 spliceosomal RNA [K14280]
* 116674925: U6 spliceosomal RNA [K14280]
* 116674926: U6 spliceosomal RNA [K14280]
* 116674927: U6 spliceosomal RNA [K14280]
* 116674996: U5 spliceosomal RNA [K14279]
* 116674997: U5 spliceosomal RNA [K14279]
* 116674998: U5 spliceosomal RNA [K14279]
* 116675038: U5 spliceosomal RNA [K14279]
* 116675040: U5 spliceosomal RNA [K14279]
* 116675041: U5 spliceosomal RNA [K14279]
* 116675042: U5 spliceosomal RNA [K14279]
* 116675191: U2 spliceosomal RNA [K14277]
* 116675193: U5 spliceosomal RNA [K14279]
* 116675194: U5 spliceosomal RNA [K14279]
* 116675229: U2 spliceosomal RNA [K14277]
* 116675230: U2 spliceosomal RNA [K14277]
* 116675231: U2 spliceosomal RNA [K14277]
* 116675232: U2 spliceosomal RNA [K14277]
* 116675233: U2 spliceosomal RNA [K14277]
* 116675234: U2 spliceosomal RNA [K14277]
* 116675235: U2 spliceosomal RNA [K14277]
* 116675236: U2 spliceosomal RNA [K14277]
* 116675237: U2 spliceosomal RNA [K14277]
* 116675238: U2 spliceosomal RNA [K14277]
* 116675239: U2 spliceosomal RNA [K14277]
* 116675240: U2 spliceosomal RNA [K14277]
* 116675241: U2 spliceosomal RNA [K14277]
* 116675242: U2 spliceosomal RNA [K14277]
* 116675243: U2 spliceosomal RNA [K14277]
* 116675244: U2 spliceosomal RNA [K14277]
* 116675245: U2 spliceosomal RNA [K14277]
* 116675246: U2 spliceosomal RNA [K14277]
* 116675247: U2 spliceosomal RNA [K14277]
* 116675249: U5 spliceosomal RNA [K14279]
* 116675250: U5 spliceosomal RNA [K14279]
* 116675251: U2 spliceosomal RNA [K14277]
* 116675252: U5 spliceosomal RNA [K14279]
* 116675253: U5 spliceosomal RNA [K14279]
* 116675254: U5 spliceosomal RNA [K14279]
* 116675255: U5 spliceosomal RNA [K14279]
* 116675256: U5 spliceosomal RNA [K14279]
* 116675258: U5 spliceosomal RNA [K14279]
* 116675259: U5 spliceosomal RNA [K14279]
* 116675260: U5 spliceosomal RNA [K14279]
* 116675261: U5 spliceosomal RNA [K14279]
* 116675262: U5 spliceosomal RNA [K14279]
* 116675264: U2 spliceosomal RNA [K14277]
* 116675265: U5 spliceosomal RNA [K14279]
* 116675266: U5 spliceosomal RNA [K14279]
* 116675267: U5 spliceosomal RNA [K14279]
* 116675268: U5 spliceosomal RNA [K14279]
* 116675269: U5 spliceosomal RNA [K14279]
* 116675270: U5 spliceosomal RNA [K14279]
* 116675271: U5 spliceosomal RNA [K14279]
* 116675272: U5 spliceosomal RNA [K14279]
* 116675273: U5 spliceosomal RNA [K14279]
* 116675275: U2 spliceosomal RNA [K14277]
* 116675276: U5 spliceosomal RNA [K14279]
* 116675302: U5 spliceosomal RNA [K14279]
* 116675337: U5 spliceosomal RNA [K14279]
* 116675338: U5 spliceosomal RNA [K14279]
* 116675339: U5 spliceosomal RNA [K14279]
* 116675380: U2 spliceosomal RNA [K14277]
* 116675382: U2 spliceosomal RNA [K14277]
* 116675383: U5 spliceosomal RNA [K14279]
* 116675384: U5 spliceosomal RNA [K14279]
* 116675385: U5 spliceosomal RNA [K14279]
* 116675388: U5 spliceosomal RNA [K14279]
* 116675389: U5 spliceosomal RNA [K14279]
* 116675390: U2 spliceosomal RNA [K14277]
* 116675391: U2 spliceosomal RNA [K14277]
* 116675393: U2 spliceosomal RNA [K14277]
* 116675394: U2 spliceosomal RNA [K14277]
* taf15 (116675470): RNA-binding protein FUS [K13098]
* 116675482: U5 spliceosomal RNA [K14279]
* 116675495: U2 spliceosomal RNA [K14277]
* 116675496: U5 spliceosomal RNA [K14279]
* 116675497: U5 spliceosomal RNA [K14279]
* 116675498: U5 spliceosomal RNA [K14279]
* 116675499: U5 spliceosomal RNA [K14279]
* 116675500: U5 spliceosomal RNA [K14279]
* 116675502: U6 spliceosomal RNA [K14280]
* 116675504: U2 spliceosomal RNA [K14277]
* 116675505: U2 spliceosomal RNA [K14277]
* 116675506: U2 spliceosomal RNA [K14277]
* 116675536: nuclear cap-binding protein subunit 2 [K12883]
* 116675556: U2 spliceosomal RNA [K14277]
* 116675557: U5 spliceosomal RNA [K14279]
* 116675558: U5 spliceosomal RNA [K14279]
* 116675559: U5 spliceosomal RNA [K14279]
* 116675560: U5 spliceosomal RNA [K14279]
* 116675561: U5 spliceosomal RNA [K14279]
* 116675562: U2 spliceosomal RNA [K14277]
* 116675563: U5 spliceosomal RNA [K14279]
* 116675564: U5 spliceosomal RNA [K14279]
* 116675565: U5 spliceosomal RNA [K14279]
* 116675566: U5 spliceosomal RNA [K14279]
* 116675567: U5 spliceosomal RNA [K14279]
* 116675568: U5 spliceosomal RNA [K14279]
* 116675569: U5 spliceosomal RNA [K14279]
* 116675570: U5 spliceosomal RNA [K14279]
* 116675572: U5 spliceosomal RNA [K14279]
* 116675573: U2 spliceosomal RNA [K14277]
* 116675574: U5 spliceosomal RNA [K14279]
* 116675575: U5 spliceosomal RNA [K14279]
* 116675576: U2 spliceosomal RNA [K14277]
* 116675577: U2 spliceosomal RNA [K14277]
* 116675578: U2 spliceosomal RNA [K14277]
* 116675579: U2 spliceosomal RNA [K14277]
* 116675580: U2 spliceosomal RNA [K14277]
* 116675581: U2 spliceosomal RNA [K14277]
* 116675582: U2 spliceosomal RNA [K14277]
* 116675583: U2 spliceosomal RNA [K14277]
* 116675584: U2 spliceosomal RNA [K14277]
* 116675585: U2 spliceosomal RNA [K14277]
* 116675586: U2 spliceosomal RNA [K14277]
* 116675587: U2 spliceosomal RNA [K14277]
* 116675588: U2 spliceosomal RNA [K14277]
* 116675589: U2 spliceosomal RNA [K14277]
* 116675590: U2 spliceosomal RNA [K14277]
* 116675591: U2 spliceosomal RNA [K14277]
* 116675592: U2 spliceosomal RNA [K14277]
* 116675593: U2 spliceosomal RNA [K14277]
* 116675594: U2 spliceosomal RNA [K14277]
* 116675595: U2 spliceosomal RNA [K14277]
* 116675596: U2 spliceosomal RNA [K14277]
* 116675597: U2 spliceosomal RNA [K14277]
* 116675598: U2 spliceosomal RNA [K14277]
* 116675599: U2 spliceosomal RNA [K14277]
* 116675605: U5 spliceosomal RNA [K14279]
* 116675606: U2 spliceosomal RNA [K14277]
* 116675607: U5 spliceosomal RNA [K14279]
* 116675608: U5 spliceosomal RNA [K14279]
* 116675609: U5 spliceosomal RNA [K14279]
* 116675610: U5 spliceosomal RNA [K14279]
* 116675611: U5 spliceosomal RNA [K14279]
* 116675612: U5 spliceosomal RNA [K14279]
* 116675613: U5 spliceosomal RNA [K14279]
* 116675614: U5 spliceosomal RNA [K14279]
* 116675615: U5 spliceosomal RNA [K14279]
* 116675616: U5 spliceosomal RNA [K14279]
* 116675617: U2 spliceosomal RNA [K14277]
* 116675618: U5 spliceosomal RNA [K14279]
* 116675619: U5 spliceosomal RNA [K14279]
* 116675620: U5 spliceosomal RNA [K14279]
* 116675621: U5 spliceosomal RNA [K14279]
* 116675622: U5 spliceosomal RNA [K14279]
* 116675626: U5 spliceosomal RNA [K14279]
* 116675648: U5 spliceosomal RNA [K14279]
* 116675657: U5 spliceosomal RNA [K14279]
* 116675661: U2 spliceosomal RNA [K14277]
* 116675662: U5 spliceosomal RNA [K14279]
* 116675670: U5 spliceosomal RNA [K14279]
* 116675684: U2 spliceosomal RNA [K14277]
* 116675686: U5 spliceosomal RNA [K14279]
* 116675689: U5 spliceosomal RNA [K14279]
* 116675723: U2 spliceosomal RNA [K14277]
* 116675724: U5 spliceosomal RNA [K14279]
* 116675725: U5 spliceosomal RNA [K14279]
* 116675726: U5 spliceosomal RNA [K14279]
* 116675730: U5 spliceosomal RNA [K14279]
* 116675783: U5 spliceosomal RNA [K14279]
* 116675807: U2 spliceosomal RNA [K14277]
* 116675808: U2 spliceosomal RNA [K14277]
* 116675809: U2 spliceosomal RNA [K14277]
* 116675810: U2 spliceosomal RNA [K14277]
* 116675811: U2 spliceosomal RNA [K14277]
* 116675812: U2 spliceosomal RNA [K14277]
* 116675813: U5 spliceosomal RNA [K14279]
* 116675815: U5 spliceosomal RNA [K14279]
* 116675816: U5 spliceosomal RNA [K14279]
* 116675817: U5 spliceosomal RNA [K14279]
* 116675818: U5 spliceosomal RNA [K14279]
* 116675819: U2 spliceosomal RNA [K14277]
* 116675820: U5 spliceosomal RNA [K14279]
* 116675821: U5 spliceosomal RNA [K14279]
* 116675822: U5 spliceosomal RNA [K14279]
* 116675823: U5 spliceosomal RNA [K14279]
* 116675824: U5 spliceosomal RNA [K14279]
* 116675825: U5 spliceosomal RNA [K14279]
* 116675826: U2 spliceosomal RNA [K14277]
* 116675827: U2 spliceosomal RNA [K14277]
* 116675828: U2 spliceosomal RNA [K14277]
* 116675907: U2 spliceosomal RNA [K14277]
* 116675910: U5 spliceosomal RNA [K14279]
* 116675911: U5 spliceosomal RNA [K14279]
* 116675950: U2 spliceosomal RNA [K14277]
* 116675995: U5 spliceosomal RNA [K14279]
* 116676000: U5 spliceosomal RNA [K14279]
* 116676108: U5 spliceosomal RNA [K14279]
* 116676143: U5 spliceosomal RNA [K14279]
* 116676224: U5 spliceosomal RNA [K14279]
* 116676274: U2 spliceosomal RNA [K14277]
* 116676275: U5 spliceosomal RNA [K14279]
* 116676277: U5 spliceosomal RNA [K14279]
* 116676278: U5 spliceosomal RNA [K14279]
* 116676280: U2 spliceosomal RNA [K14277]
* 116676281: U2 spliceosomal RNA [K14277]
* 116676283: U5 spliceosomal RNA [K14279]
* 116676316: U2 spliceosomal RNA [K14277]
* 116676319: U5 spliceosomal RNA [K14279]
* 116676328: U5 spliceosomal RNA [K14279]
* 116676346: U5 spliceosomal RNA [K14279]
* 116676356: U2 spliceosomal RNA [K14277]
* 116676433: U5 spliceosomal RNA [K14279]
* 116676434: U5 spliceosomal RNA [K14279]
* 116676471: U4 spliceosomal RNA [K14278]
* 116676472: U4 spliceosomal RNA [K14278]
* 116676473: U4 spliceosomal RNA [K14278]
* 116676474: U4 spliceosomal RNA [K14278]
* 116676475: U4 spliceosomal RNA [K14278]
* 116676476: U4 spliceosomal RNA [K14278]
* 116676477: U4 spliceosomal RNA [K14278]
* 116676478: U4 spliceosomal RNA [K14278]
* 116676479: U4 spliceosomal RNA [K14278]
* 116676480: U4 spliceosomal RNA [K14278]
* 116676481: U4 spliceosomal RNA [K14278]
* 116676482: U4 spliceosomal RNA [K14278]
* 116676483: U4 spliceosomal RNA [K14278]
* 116676484: U4 spliceosomal RNA [K14278]
* 116676486: U4 spliceosomal RNA [K14278]
* 116676487: U4 spliceosomal RNA [K14278]
* 116676488: U4 spliceosomal RNA [K14278]
* 116676489: U4 spliceosomal RNA [K14278]
* 116676490: U4 spliceosomal RNA [K14278]
* 116676491: U4 spliceosomal RNA [K14278]
* 116676492: U4 spliceosomal RNA [K14278]
* 116676493: U4 spliceosomal RNA [K14278]
* 116676494: U4 spliceosomal RNA [K14278]
* 116676495: U4 spliceosomal RNA [K14278]
* 116676496: U4 spliceosomal RNA [K14278]
* 116676497: U4 spliceosomal RNA [K14278]
* 116676498: U4 spliceosomal RNA [K14278]
* 116676499: U4 spliceosomal RNA [K14278]
* 116676502: U4 spliceosomal RNA [K14278]
* 116676503: U4 spliceosomal RNA [K14278]
* 116676538: U2 spliceosomal RNA [K14277]
* 116676540: U5 spliceosomal RNA [K14279]
* 116676542: U5 spliceosomal RNA [K14279]
* 116676546: U4 spliceosomal RNA [K14278]
* 116676547: U4 spliceosomal RNA [K14278]
* 116676548: U4 spliceosomal RNA [K14278]
* 116676549: U4 spliceosomal RNA [K14278]
* 116676550: U4 spliceosomal RNA [K14278]
* 116676551: U4 spliceosomal RNA [K14278]
* 116676552: U4 spliceosomal RNA [K14278]
* 116676553: U4 spliceosomal RNA [K14278]
* 116676554: U4 spliceosomal RNA [K14278]
* 116676555: U4 spliceosomal RNA [K14278]
* 116676556: U4 spliceosomal RNA [K14278]
* 116676558: U4 spliceosomal RNA [K14278]
* 116676559: U4 spliceosomal RNA [K14278]
* 116676560: U4 spliceosomal RNA [K14278]
* 116676561: U4 spliceosomal RNA [K14278]
* 116676562: U4 spliceosomal RNA [K14278]
* 116676563: U4 spliceosomal RNA [K14278]
* 116676564: U4 spliceosomal RNA [K14278]
* 116676565: U4 spliceosomal RNA [K14278]
* 116676566: U4 spliceosomal RNA [K14278]
* 116676567: U4 spliceosomal RNA [K14278]
* 116676568: U4 spliceosomal RNA [K14278]
* 116676569: U4 spliceosomal RNA [K14278]
* 116676570: U4 spliceosomal RNA [K14278]
* 116676571: U4 spliceosomal RNA [K14278]
* 116676572: U4 spliceosomal RNA [K14278]
* 116676573: U4 spliceosomal RNA [K14278]
* 116676574: U4 spliceosomal RNA [K14278]
* 116676575: U4 spliceosomal RNA [K14278]
* 116676576: U4 spliceosomal RNA [K14278]
* 116676577: U4 spliceosomal RNA [K14278]
* 116676578: U4 spliceosomal RNA [K14278]
* 116676580: U4 spliceosomal RNA [K14278]
* 116676581: U4 spliceosomal RNA [K14278]
* 116676582: U4 spliceosomal RNA [K14278]
* 116676583: U4 spliceosomal RNA [K14278]
* 116676584: U4 spliceosomal RNA [K14278]
* 116676665: U5 spliceosomal RNA [K14279]
* 116676779: U5 spliceosomal RNA [K14279]
* 116676827: U5 spliceosomal RNA [K14279]
* 116676845: U5 spliceosomal RNA [K14279]
* 116676851: U5 spliceosomal RNA [K14279]
* 116676928: U2 spliceosomal RNA [K14277]
* 116676930: U5 spliceosomal RNA [K14279]
* 116676931: U5 spliceosomal RNA [K14279]
* 116676953: U2 spliceosomal RNA [K14277]
* 116676954: U5 spliceosomal RNA [K14279]
* 116676968: U2 spliceosomal RNA [K14277]
* 116676969: U2 spliceosomal RNA [K14277]
* 116676970: U2 spliceosomal RNA [K14277]
* 116676971: U2 spliceosomal RNA [K14277]
* 116676974: U5 spliceosomal RNA [K14279]
* 116676975: U5 spliceosomal RNA [K14279]
* 116676976: U5 spliceosomal RNA [K14279]
* 116676977: U5 spliceosomal RNA [K14279]
* 116676978: U2 spliceosomal RNA [K14277]
* 116676979: U5 spliceosomal RNA [K14279]
* 116676980: U5 spliceosomal RNA [K14279]
* 116676982: U5 spliceosomal RNA [K14279]
* 116676983: U5 spliceosomal RNA [K14279]
* 116676984: U5 spliceosomal RNA [K14279]
* 116676985: U5 spliceosomal RNA [K14279]
* 116676986: U6 spliceosomal RNA [K14280]
* 116676987: U2 spliceosomal RNA [K14277]
* 116676988: U2 spliceosomal RNA [K14277]
* 116676989: U2 spliceosomal RNA [K14277]
* 116676993: U2 spliceosomal RNA [K14277]
* 116676994: U2 spliceosomal RNA [K14277]
* 116676995: U5 spliceosomal RNA [K14279]
* 116676996: U5 spliceosomal RNA [K14279]
* 116677031: U2 spliceosomal RNA [K14277]
* 116677032: U2 spliceosomal RNA [K14277]
* 116677033: U2 spliceosomal RNA [K14277]
* 116677034: U2 spliceosomal RNA [K14277]
* 116677036: U5 spliceosomal RNA [K14279]
* 116677037: U5 spliceosomal RNA [K14279]
* 116677038: U5 spliceosomal RNA [K14279]
* 116677039: U5 spliceosomal RNA [K14279]
* 116677040: U5 spliceosomal RNA [K14279]
* 116677041: U5 spliceosomal RNA [K14279]
* 116677042: U2 spliceosomal RNA [K14277]
* 116677043: U5 spliceosomal RNA [K14279]
* 116677044: U5 spliceosomal RNA [K14279]
* 116677046: U2 spliceosomal RNA [K14277]
* 116677047: U2 spliceosomal RNA [K14277]
* 116677048: U2 spliceosomal RNA [K14277]
* 116677068: U5 spliceosomal RNA [K14279]
* 116677069: U5 spliceosomal RNA [K14279]
* 116677140: U2 spliceosomal RNA [K14277]
* 116677141: U2 spliceosomal RNA [K14277]
* 116677142: U5 spliceosomal RNA [K14279]
* 116677143: U5 spliceosomal RNA [K14279]
* 116677411: U5 spliceosomal RNA [K14279]
* 116677427: U5 spliceosomal RNA [K14279]
* 116677559: U5 spliceosomal RNA [K14279]
* 116677619: U5 spliceosomal RNA [K14279]
* 116677672: U5 spliceosomal RNA [K14279]
* 116677782: U5 spliceosomal RNA [K14279]
* snrpa (116677873): U1 small nuclear ribonucleoprotein A [K11091]
* 116677921: U6 spliceosomal RNA [K14280]
* 116677922: U6 spliceosomal RNA [K14280]
* 116677923: U6 spliceosomal RNA [K14280]
* 116677924: U6 spliceosomal RNA [K14280]
* 116677926: U6 spliceosomal RNA [K14280]
* 116678002: U5 spliceosomal RNA [K14279]
* 116678040: U5 spliceosomal RNA [K14279]
* 116678095: U2 spliceosomal RNA [K14277]
* 116678098: U5 spliceosomal RNA [K14279]
* 116678099: U5 spliceosomal RNA [K14279]
* 116678103: U5 spliceosomal RNA [K14279]
* 116678104: U5 spliceosomal RNA [K14279]
* 116678105: U2 spliceosomal RNA [K14277]
* 116678106: U2 spliceosomal RNA [K14277]
* 116678107: U2 spliceosomal RNA [K14277]
* 116678108: U2 spliceosomal RNA [K14277]
* 116678211: U5 spliceosomal RNA [K14279]
* 116678212: U5 spliceosomal RNA [K14279]
* 116678243: U5 spliceosomal RNA [K14279]
* 116678244: U5 spliceosomal RNA [K14279]
* 116678264: U5 spliceosomal RNA [K14279]
* 116678718: protein CASC3 [K14323]
* 116678975: splicing factor 3B subunit 1 [K12828]
* 116679147: U5 spliceosomal RNA [K14279]
* 116679148: U5 spliceosomal RNA [K14279]
* 116679181: U6 snRNA-associated Sm-like protein LSm4 [K12623]
* 116679246: U5 spliceosomal RNA [K14279]
* srsf1a (116679310): serine/arginine-rich splicing factor 1 [K12890]
* 116679315: U5 spliceosomal RNA [K14279]
* rbmx2 (116679468): RNA-binding motif protein, X-linked 2 isoform X1 [K13107]
* 116679811: transformer-2 protein [K12897]
* 116679883: U1 spliceosomal RNA [K14276]
* 116679884: U1 spliceosomal RNA [K14276]
* 116679885: U1 spliceosomal RNA [K14276]
* 116679886: U1 spliceosomal RNA [K14276]
* 116679887: U1 spliceosomal RNA [K14276]
* 116679888: U1 spliceosomal RNA [K14276]
* 116679889: U1 spliceosomal RNA [K14276]
* 116679890: U1 spliceosomal RNA [K14276]
* 116679891: U1 spliceosomal RNA [K14276]
* 116679892: U1 spliceosomal RNA [K14276]
* 116679893: U1 spliceosomal RNA [K14276]
* 116679894: U1 spliceosomal RNA [K14276]
* 116679895: U1 spliceosomal RNA [K14276]
* 116679896: U1 spliceosomal RNA [K14276]
* 116679897: U1 spliceosomal RNA [K14276]
* 116679898: U1 spliceosomal RNA [K14276]
* 116679899: U1 spliceosomal RNA [K14276]
* 116679900: U1 spliceosomal RNA [K14276]
* 116679901: U1 spliceosomal RNA [K14276]
* 116679902: U1 spliceosomal RNA [K14276]
* 116679903: U1 spliceosomal RNA [K14276]
* 116679904: U1 spliceosomal RNA [K14276]
* 116679905: U1 spliceosomal RNA [K14276]
* 116679906: U1 spliceosomal RNA [K14276]
* 116679907: U1 spliceosomal RNA [K14276]
* 116679908: U1 spliceosomal RNA [K14276]
* 116679909: U1 spliceosomal RNA [K14276]
* 116679910: U1 spliceosomal RNA [K14276]
* 116679911: U1 spliceosomal RNA [K14276]
* 116679912: U1 spliceosomal RNA [K14276]
* 116679913: U1 spliceosomal RNA [K14276]
* 116679914: U1 spliceosomal RNA [K14276]
* 116679915: U1 spliceosomal RNA [K14276]
* 116679916: U1 spliceosomal RNA [K14276]
* 116679917: U1 spliceosomal RNA [K14276]
* 116679920: U1 spliceosomal RNA [K14276]
* 116679922: U1 spliceosomal RNA [K14276]
* 116679924: U1 spliceosomal RNA [K14276]
* 116679925: U1 spliceosomal RNA [K14276]
* 116679926: U1 spliceosomal RNA [K14276]
* 116679927: U1 spliceosomal RNA [K14276]
* 116679928: U1 spliceosomal RNA [K14276]
* 116679929: U1 spliceosomal RNA [K14276]
* 116679930: U1 spliceosomal RNA [K14276]
* 116679931: U1 spliceosomal RNA [K14276]
* 116679932: U1 spliceosomal RNA [K14276]
* 116679933: U1 spliceosomal RNA [K14276]
* 116679934: U1 spliceosomal RNA [K14276]
* 116679935: U1 spliceosomal RNA [K14276]
* 116679936: U1 spliceosomal RNA [K14276]
* 116679937: U1 spliceosomal RNA [K14276]
* 116679938: U1 spliceosomal RNA [K14276]
* 116679939: U1 spliceosomal RNA [K14276]
* 116679940: U1 spliceosomal RNA [K14276]
* 116679941: U1 spliceosomal RNA [K14276]
* 116679942: U1 spliceosomal RNA [K14276]
* 116679943: U1 spliceosomal RNA [K14276]
* 116679944: U1 spliceosomal RNA [K14276]
* 116679945: U1 spliceosomal RNA [K14276]
* 116679946: U1 spliceosomal RNA [K14276]
* 116679947: U1 spliceosomal RNA [K14276]
* 116679948: U1 spliceosomal RNA [K14276]
* 116679949: U1 spliceosomal RNA [K14276]
* 116679950: U1 spliceosomal RNA [K14276]
* 116679951: U1 spliceosomal RNA [K14276]
* 116679952: U1 spliceosomal RNA [K14276]
* 116679953: U1 spliceosomal RNA [K14276]
* 116679954: U1 spliceosomal RNA [K14276]
* 116679955: U1 spliceosomal RNA [K14276]
* 116679957: U1 spliceosomal RNA [K14276]
* 116679958: U1 spliceosomal RNA [K14276]
* 116679959: U1 spliceosomal RNA [K14276]
* 116679960: U1 spliceosomal RNA [K14276]
* 116679961: U1 spliceosomal RNA [K14276]
* 116679962: U1 spliceosomal RNA [K14276]
* 116679963: U1 spliceosomal RNA [K14276]
* 116679964: U1 spliceosomal RNA [K14276]
* 116679965: U1 spliceosomal RNA [K14276]
* 116679966: U1 spliceosomal RNA [K14276]
* 116679967: U1 spliceosomal RNA [K14276]
* 116679968: U1 spliceosomal RNA [K14276]
* 116679969: U1 spliceosomal RNA [K14276]
* 116679990: U2 spliceosomal RNA [K14277]
* 116679991: U5 spliceosomal RNA [K14279]
* 116679992: U5 spliceosomal RNA [K14279]
* 116680020: U5 spliceosomal RNA [K14279]
* 116680100: U5 spliceosomal RNA [K14279]
* 116680101: U5 spliceosomal RNA [K14279]
* snrpd2 (116680128): small nuclear ribonucleoprotein Sm D2 [K11096]
* 116680134: U5 spliceosomal RNA [K14279]
* 116680138: U5 spliceosomal RNA [K14279]
* 116680156: U5 spliceosomal RNA [K14279]
* 116680166: U5 spliceosomal RNA [K14279]
* 116680167: U5 spliceosomal RNA [K14279]
* 116680168: U5 spliceosomal RNA [K14279]
* 116680171: U2 spliceosomal RNA [K14277]
* 116680320: U2 spliceosomal RNA [K14277]
* 116680322: U2 spliceosomal RNA [K14277]
* 116680323: U2 spliceosomal RNA [K14277]
* 116680324: U5 spliceosomal RNA [K14279]
* 116680325: U5 spliceosomal RNA [K14279]
* 116680335: U5 spliceosomal RNA [K14279]
* 116680347: U2 spliceosomal RNA [K14277]
* 116680348: U5 spliceosomal RNA [K14279]
* 116680463: U5 spliceosomal RNA [K14279]
* 116680540: U2 spliceosomal RNA [K14277]
* 116680541: U5 spliceosomal RNA [K14279]

The pathway described above: Spliceosome - Etheostoma spectabile (orangethroat darter)
KEGG pathway esp03040
Class: Genetic Information Processing > Transcription

After transcription, eukaryotic mRNA precursors contain protein-coding exons and noncoding introns. In the following splicing, introns are excised and exons are joined by a macromolecular complex, the spliceosome. The standard spliceosome is made up of five small nuclear ribonucleoproteins (snRNPs), U1, U2, U4, U5, and U6 snRNPs, and several spliceosome-associated proteins (SAPs). Spliceosomes are not a simple stable complex, but a dynamic family of particles that assemble on the mRNA precursor and help fold it into a conformation that allows transesterification to proceed. Various spliceosome forms (e.g. A-, B- and C-complexes) have been identified.
